Organism: Calderihabitans maritimus. Proteins placed by automatic annotation (unreviewed entries).

Member: beta-ketoacyl-[acyl-carrier-protein] synthase III (EC 2.3.1.180); branched-chain beta-ketoacyl-[acyl-carrier-protein] synthase (EC 2.3.1.300). Genes: fabH (KKC1_02380, A0A1Z5HNH2)
  malonyl-[ACP] + acetyl-CoA + H(+) = 3-oxobutanoyl-[ACP] + CO2 + CoA [RHEA:12080]
  2-methylpropanoyl-CoA + malonyl-[ACP] + H(+) = 4-methyl-3-oxopentanoyl-[ACP] + CO2 + CoA [RHEA:42268]
  3-methylbutanoyl-CoA + malonyl-[ACP] + H(+) = 5-methyl-3-oxohexanoyl-[ACP] + CO2 + CoA [RHEA:42272]
  (2S)-2-methylbutanoyl-CoA + malonyl-[ACP] + H(+) = (4S)-4-methyl-3-oxohexanoyl-[ACP] + CO2 + CoA [RHEA:42276]
Member: 3-oxoacyl-[acyl-carrier-protein] reductase (EC 1.1.1.100). Genes: KKC1_02350 (A0A1Z5HNH6), KKC1_29390 (A0A1Z5HW98), KKC1_32010 (A0A1Z5HXP3)
  a (3R)-hydroxyacyl-[ACP] + NADP(+) = a 3-oxoacyl-[ACP] + NADPH + H(+) [RHEA:17397]
Member: beta-ketoacyl-[acyl-carrier-protein] synthase I (EC 2.3.1.41); beta-ketoacyl-[acyl-carrier-protein] synthase II (EC 2.3.1.179). Genes: KKC1_02330 (A0A1Z5HP26)
  a fatty acyl-[ACP] + malonyl-[ACP] + H(+) = a 3-oxoacyl-[ACP] + holo-[ACP] + CO2 [RHEA:22836]
  (9Z)-hexadecenoyl-[ACP] + malonyl-[ACP] + H(+) = 3-oxo-(11Z)-octadecenoyl-[ACP] + holo-[ACP] + CO2 [RHEA:55040]
Other members. Genes: acpP (KKC1_02340, A0A1Z5HNG7)

Pathway: fatty acid biosynthesis (lipid metabolism) in Calderihabitans maritimus.
